GMCL2: predicted functional interactions
Reactome functional interaction network. Organism: Homo sapiens.

- GMCL2 has a predicted functional interaction (classifier score) with CUL3 (0.91).